A KEGG organism pathway
Organism: Burkholderia glumae BGR1 (Prokaryotes > Bacteria > Betaproteobacteria > Burkholderia)
The steps and any description are KEGG's general ones. This genome's genes are matched to them by orthology.

[Genes]
* bglu_1g23670: Serine O-acetyltransferase [K00640; EC 2.3.1.30]
* bglu_2g00570: Serine O-acetyltransferase [K00640; EC 2.3.1.30]

Name of this pathway: Exopolysaccharide biosynthesis - Burkholderia glumae BGR1
KEGG pathway bgl00543
Class: Metabolism > Glycan biosynthesis and metabolism
